A KEGG organism pathway
Organism: Providencia alcalifaciens (Prokaryotes > Bacteria > Enterobacteria > Providencia)
The steps and any description are KEGG's general ones. This genome's genes are matched to them by orthology.

[Reaction sequence 1 (genes listed for only part of it)]
1) L-Glutamate => 4-Aminobutanoate. L-Glutamate <=> 4-Aminobutanoate + CO2 (R00261, EC 4.1.1.15). Catalysed by glutamate decarboxylase: CO695_05245.
2) 4-Aminobutanoate <=> Succinate semialdehyde. Reaction R01648 or R10178. No gene is listed for this step.
3) Succinate semialdehyde => Succinate. Succinate semialdehyde + NAD+ + H2O <=> Succinate + NADH + H+ (R00713, EC 1.2.1.16). Catalysed by succinate-semialdehyde dehydrogenase / glutarate-semialdehyde dehydrogenase: gabD (CO695_00770). Alternatively: Succinate semialdehyde + NADP+ + H2O <=> Succinate + NADPH + H+ (R00714, EC 1.2.1.16, 1.2.1.79). Catalysed by succinate-semialdehyde dehydrogenase / glutarate-semialdehyde dehydrogenase: gabD.

[Further reactions]
  L-Glutamate <=> Ammonia + 2-Oxoglutarate. L-Glutamate + NADP+ + H2O <=> 2-Oxoglutarate + Ammonia + NADPH + H+ (R00248, EC 1.4.1.13, 1.4.1.4). Catalysed by glutamate dehydrogenase (NADP+): CO695_04245; glutamate synthase (NADPH) small chain: CO695_07665.
  L-Glutamine + 2-Oxoglutarate => L-Glutamate. 2 L-Glutamate + NADP+ <=> L-Glutamine + 2-Oxoglutarate + NADPH + H+ (R00114, EC 1.4.1.13). Catalysed by glutamate synthase (NADPH) small chain: CO695_07665.
  L-Glutamate => L-Glutamine. ATP + L-Glutamate + Ammonia <=> ADP + Orthophosphate + L-Glutamine (R00253, EC 6.3.1.2). Catalysed by glutamine synthetase: glnA (CO695_03410).
  L-Glutamine => Ammonia + L-Glutamate. L-Glutamine + H2O <=> L-Glutamate + Ammonia (R00256, EC 3.5.1.2, 6.3.5.5). Catalysed by glutaminase: CO695_00510; carbamoyl-phosphate synthase large subunit: carB (CO695_01535); carbamoyl-phosphate synthase small subunit: CO695_01540.
  L-Glutamine => Carbamoyl phosphate. 2 ATP + L-Glutamine + HCO3- + H2O <=> 2 ADP + Orthophosphate + L-Glutamate + Carbamoyl phosphate (R00575, EC 6.3.5.5). Catalysed by carbamoyl-phosphate synthase large subunit: carB; carbamoyl-phosphate synthase small subunit: CO695_01540.
  L-Glutamine => D-Glucosamine 6-phosphate. L-Glutamine + D-Fructose 6-phosphate <=> L-Glutamate + D-Glucosamine 6-phosphate (R00768, EC 2.6.1.16). Catalysed by glutamine---fructose-6-phosphate transaminase (isomerizing): glmS (CO695_04555).
  L-Glutamine => 5-Phosphoribosylamine. 5-Phosphoribosylamine + Diphosphate + L-Glutamate <=> L-Glutamine + 5-Phospho-alpha-D-ribose 1-diphosphate + H2O (R01072, EC 2.4.2.14). Catalysed by amidophosphoribosyltransferase: CO695_11690.
  (S)-1-Pyrroline-5-carboxylate <=> L-Glutamate. (S)-1-Pyrroline-5-carboxylate + NAD+ + 2 H2O <=> L-Glutamate + NADH + H+ (R00707, EC 1.2.1.88). Catalysed by RHH-type transcriptional regulator, proline utilization regulon repressor / proline dehydrogenase / delta 1-pyrroline-5-carboxylate dehydrogenase: putA (CO695_16800).
  (S)-1-Pyrroline-5-carboxylate <=> L-Glutamate. (S)-1-Pyrroline-5-carboxylate + NADP+ + 2 H2O <=> L-Glutamate + NADPH + H+ (R00708, EC 1.2.1.88). Catalysed by RHH-type transcriptional regulator, proline utilization regulon repressor / proline dehydrogenase / delta 1-pyrroline-5-carboxylate dehydrogenase: putA.
  L-Alanine <=> Pyruvate. L-Alanine + 2-Oxoglutarate <=> Pyruvate + L-Glutamate (R00258, EC 2.6.1.2). Catalysed by alanine-synthesizing transaminase: CO695_11765.
  L-Aspartate <=> Oxaloacetate. L-Aspartate + 2-Oxoglutarate <=> Oxaloacetate + L-Glutamate (R00355, EC 2.6.1.1). Catalysed by aspartate aminotransferase: CO695_17305.
  L-Aspartate => Oxaloacetate. L-Aspartate + H2O + Oxygen <=> Oxaloacetate + Ammonia + Hydrogen peroxide (R00357, EC 1.4.3.16). Catalysed by L-aspartate oxidase: CO695_10990.
  L-Aspartate => L-Asparagine. ATP + L-Aspartate + Ammonia <=> AMP + Diphosphate + L-Asparagine (R00483, EC 6.3.1.1). Catalysed by aspartate--ammonia ligase: CO695_04480.
  L-Asparagine => L-Aspartate. L-Asparagine + H2O <=> L-Aspartate + Ammonia (R00485, EC 3.5.1.1). Catalysed by L-asparaginase: CO695_14080, CO695_17480; L-asparaginase / beta-aspartyl-peptidase: CO695_10425.
  L-Aspartate => Fumarate. L-Aspartate <=> Fumarate + Ammonia (R00490, EC 4.3.1.1). Catalysed by aspartate ammonia-lyase: aspA (CO695_07095).
  L-Aspartate => N6-(1,2-Dicarboxyethyl)-AMP. GTP + IMP + L-Aspartate <=> GDP + Orthophosphate + N6-(1,2-Dicarboxyethyl)-AMP (R01135, EC 6.3.4.4). Catalysed by adenylosuccinate synthase: CO695_06030.
  N6-(1,2-Dicarboxyethyl)-AMP => Fumarate. N6-(1,2-Dicarboxyethyl)-AMP <=> Fumarate + AMP (R01083, EC 4.3.2.2). Catalysed by adenylosuccinate lyase: CO695_12765, CO695_06945.
  L-Aspartate => N-Carbamoyl-L-aspartate. Carbamoyl phosphate + L-Aspartate <=> Orthophosphate + N-Carbamoyl-L-aspartate (R01397, EC 2.1.3.2). Catalysed by aspartate carbamoyltransferase catalytic subunit: CO695_06410; aspartate carbamoyltransferase regulatory subunit: CO695_06405.
  L-Aspartate => N-(L-Arginino)succinate. ATP + L-Citrulline + L-Aspartate <=> AMP + Diphosphate + N-(L-Arginino)succinate (R01954, EC 6.3.4.5). Catalysed by argininosuccinate synthase: CO695_05270.
  N-(L-Arginino)succinate => Fumarate. N-(L-Arginino)succinate <=> Fumarate + L-Arginine (R01086, EC 4.3.2.1). Catalysed by argininosuccinate lyase: CO695_05275.

[Compounds on the reference map, across all species]
Ammonia; Pyruvate; L-Glutamate; 2-Oxoglutarate; Oxaloacetate; L-Alanine; Succinate; L-Aspartate; L-Glutamine; Fumarate; L-Asparagine; Citrate; Carbamoyl phosphate; Succinate semialdehyde; 4-Aminobutanoate; D-Glucosamine 6-phosphate; D-Aspartate; N-Carbamoyl-L-aspartate; 2-Oxoglutaramate; N-Acetyl-L-aspartate; 2-Oxosuccinamate; 5-Phosphoribosylamine; N-(L-Arginino)succinate; N6-(1,2-Dicarboxyethyl)-AMP; (S)-1-Pyrroline-5-carboxylate; N-Acetylaspartylglutamate; beta-Citryl-L-glutamate; N-Acetylaspartylglutamylglutamate

The pathway described above: Alanine, aspartate and glutamate metabolism - Providencia alcalifaciens
KEGG pathway pala00250
Class: Metabolism > Amino acid metabolism

[Related pathways]
  Glycolysis / Gluconeogenesis; Citrate cycle (TCA cycle); Arginine biosynthesis; Purine metabolism; Pyrimidine metabolism; Glycine, serine and threonine metabolism; Monobactam biosynthesis; Lysine biosynthesis; Arginine and proline metabolism; Histidine metabolism; beta-Alanine metabolism; Cyanoamino acid metabolism; D-Amino acid metabolism; Glutathione metabolism; Amino sugar and nucleotide sugar metabolism; Pyruvate metabolism; Glyoxylate and dicarboxylate metabolism; Butanoate metabolism; C5-Branched dibasic acid metabolism; Nicotinate and nicotinamide metabolism; Pantothenate and CoA biosynthesis; Porphyrin metabolism; Nitrogen metabolism
